Organism: Zea mays M162W
Source: MaizeGDB_E2P2_M162W E2P2 pathway table (computationally predicted pathway/genome database)

Reactions in order:
1. S-adenosyl-L-methionine => 3 H+ + L-nicotianamine + 3 S-methyl-5'-thioadenosine (EC 2.5.1.43)
   enzyme: nicotianamine synthase, encoded by Zm00033ab015560, Zm00033ab015570, Zm00033ab055700, Zm00033ab231030, Zm00033ab351250, Zm00033ab418750, Zm00033ab418770, Zm00033ab418850, Zm00033ab418880, Zm00033ab418900

Genes (10): Zm00033ab015560, Zm00033ab015570, Zm00033ab055700, Zm00033ab231030, Zm00033ab351250, Zm00033ab418750, Zm00033ab418770, Zm00033ab418850, Zm00033ab418880, Zm00033ab418900

This is the pathway L-nicotianamine biosynthesis

Identifier: PWY-5957
Synonyms: NA biosynthesis
Pathway class: Secondary Metabolite Biosynthesis
Evidence in the reference record: experimental
References: PMID 14690510

Summary (from the reference record of this pathway):
L-nicotianamine (NA) is ubiquitous throughout the plant kingdom acting as general chelator and is implicated in the maintenance of Fe homeostasis. Several studies have shown that L-nicotianamine is involved in long distance transport of metal ions and is directly associated with the regulation of metal transfer within cells [PMID 12782722]. L-nicotianamine is present in all plant organs but is never secreted out. Thus, NA has a physiological role in iron-trafficking internally [PMID 10069850]. Studies with transgenic Nicotiana tabacum plants have shown that L-nicotianamine affects flower morphogenesis at very low concentrations, normal flower development requires higher NA concentrations. L-nicotianamine and iron are required for normal flower development [PMID 12782722].
